One subsystem of EMBL GEMs Shewanella loihica PV 4, a genome-scale metabolic model of Shewanella loihica PV 4: 33 reactions and 35 genes.
The model file names no subsystems; reactions are grouped by the subsystem or pathway that their identifiers have in BiGG, VMH, KEGG or MetaCyc, so a group may be only a fragment of its pathway.

1. 4-aminobutyrate transaminase, EC 2.6.1.19
   4-Aminobutanoate + 2-Oxoglutarate → L-Glutamate + Succinic semialdehyde  (cytosol)
   Genes: WP_011866968.1

2. N-acetylglutamate synthase, EC 2.3.1.1
   Acetyl-CoA + L-Glutamate → N-Acetyl-L-glutamate + CoA + H+  (cytosol)
   Genes: WP_011867274.1

3. Acetylglutamate kinase, EC 2.7.2.8
   N-Acetyl-L-glutamate + ATP → N-Acetyl-L-glutamyl 5-phosphate + ADP  (cytosol)
   Genes: WP_011864010.1

4. N-acetyl-g-glutamyl-phosphate reductase, EC 1.2.1.38
   N-Acetyl-L-glutamate 5-semialdehyde + NADP+ + Phosphate ⇌ N-Acetyl-L-glutamyl 5-phosphate + H+ + NADPH  (cytosol)
   Genes: WP_011864009.1

5. Acetylornithine transaminase, EC 2.6.1.11
   N2-Acetyl-L-ornithine + 2-Oxoglutarate ⇌ N-Acetyl-L-glutamate 5-semialdehyde + L-Glutamate  (cytosol)
   Genes: WP_011864384.1

6. N-acetylornithine deacetylase
   N-Acetyl-L-glutamate 5-semialdehyde + H2O → Acetate + L-Glutamate 5-semialdehyde  (cytosol)
   Genes: WP_041406261.1

7. L-glutamate 5-semialdehyde dehydratase (spontaneous)
   L-Glutamate 5-semialdehyde → 1-Pyrroline-5-carboxylate + H+ + H2O  (cytosol)
   Genes: none (spontaneous)

8. 1-pyrroline-5-carboxylate dehydrogenase, EC 1.5.1.12
   1-Pyrroline-5-carboxylate + 2 H2O + NAD+ → L-Glutamate + H+ + NADH  (cytosol)
   Genes: WP_011864421.1

9. Glutamate 5-kinase, EC 2.7.2.11
   ATP + L-Glutamate → ADP + L-Glutamate 5-phosphate  (cytosol)
   Genes: WP_011866810.1 or WP_041406688.1

10. Glutamate-5-semialdehyde dehydrogenase, EC 1.2.1.41
   L-Glutamate 5-phosphate + H+ + NADPH → L-Glutamate 5-semialdehyde + NADP+ + Phosphate  (cytosol)
   Genes: WP_011866644.1 or WP_011866811.1

11. Pyrroline-5-carboxylate reductase, EC 1.5.1.2
   1-Pyrroline-5-carboxylate + 2 H+ + NADPH → NADP+ + L-Proline  (cytosol)
   Genes: WP_011864940.1 or WP_011866812.1

12. Proline dehydrogenase, EC 1.5.99.8
   FAD + L-Proline → 1-Pyrroline-5-carboxylate + FADH2 + H+  (cytosol)
   Genes: WP_011864421.1

13. Succinate-semialdehyde dehydrogenase (NAD), EC 1.2.1.24
   H2O + NAD+ + Succinic semialdehyde → 2 H+ + NADH + Succinate  (cytosol)
   Genes: WP_011866969.1

14. Succinate-semialdehyde dehydrogenase (NADP), EC 1.2.1.79
   H2O + NADP+ + Succinic semialdehyde → 2 H+ + NADPH + Succinate  (cytosol)
   Genes: WP_011866969.1

15. Acetylornithine deacetylase, EC 3.5.1.16
   N2-Acetyl-L-ornithine + H2O → Acetate + Ornithine  (cytosol)
   Genes: WP_041406261.1

16. Ornithine carbamoyltransferase, EC 2.1.3.3
   Carbamoyl phosphate + Ornithine ⇌ L-Citrulline + H+ + Phosphate  (cytosol)
   Genes: WP_011864011.1

17. Argininosuccinate synthase, EC 6.3.4.5
   L-Aspartate + ATP + L-Citrulline → AMP + N(omega)-(L-Arginino)succinate + H+ + Diphosphate  (cytosol)
   Genes: WP_011864012.1 or WP_011864013.1

18. Argininosuccinate lyase, EC 4.3.2.1
   N(omega)-(L-Arginino)succinate ⇌ L-Arginine + Fumarate  (cytosol)
   Genes: WP_011864013.1

19. Arginine decarboxylase, EC 4.1.1.19
   L-Arginine + H+ → Agmatine + CO2  (cytosol)
   Genes: WP_011865418.1

20. Agmatinase, EC 3.5.3.11
   Agmatine + H2O → Putrescine + Urea  (cytosol)
   Genes: WP_011865420.1

21. Spermidine synthase, EC 2.5.1.16
   S-Adenosylmethioninamine + Putrescine → 5-Methylthioadenosine + H+ + Spermidine  (cytosol)
   Genes: WP_011864431.1

22. Methylthioadenosine nucleosidase, EC 3.2.2.9
   5-Methylthioadenosine + H2O → 5-Methylthio-D-ribose + Adenine  (cytosol)
   Genes: WP_011864831.1

23. Arginine succinyltransferase, EC 2.3.1.109
   L-Arginine + Succinyl-CoA → CoA + H+ + N2-Succinyl-L-arginine  (cytosol)
   Genes: WP_011864385.1

24. Succinylarginine dihydrolase, EC 3.5.3.23
   2 H+ + 2 H2O + N2-Succinyl-L-arginine → CO2 + 2 Ammonium + N2-Succinyl-L-ornithine  (cytosol)
   Genes: WP_011866023.1

25. Succinylornithine transaminase, EC 2.6.1.81
   2-Oxoglutarate + N2-Succinyl-L-ornithine → L-Glutamate + N2-Succinyl-L-glutamate 5-semialdehyde  (cytosol)
   Genes: WP_011864384.1

26. Succinylglutamic semialdehyde dehydrogenase, EC 1.2.1.71
   H2O + NAD+ + N2-Succinyl-L-glutamate 5-semialdehyde → 2 H+ + NADH + N2-Succinyl-L-glutamate  (cytosol)
   Genes: WP_041406340.1

27. Succinylglutamate desuccinylase, EC 3.5.1.96
   H2O + N2-Succinyl-L-glutamate → L-Glutamate + Succinate  (cytosol)
   Genes: WP_011865722.1

28. Ornithine cyclodeaminase, EC 4.3.1.12
   Ornithine → Ammonium + L-Proline  (cytosol)
   Genes: WP_011866752.1

29. Ornithine Decarboxylase, EC 4.1.1.17
   H+ + Ornithine → CO2 + Putrescine  (cytosol)
   Genes: WP_011867188.1

30. Adenosylmethionine decarboxylase, EC 4.1.1.50
   S-Adenosyl-L-methionine + H+ → S-Adenosylmethioninamine + CO2  (cytosol)
   Genes: WP_083764350.1

31. Aminopeptidase (pro-gly)
   H2O + L-Prolinylglycine → Glycine + L-Proline  (cytosol)
   Genes: WP_011864744.1 or WP_011865601.1 or WP_011866649.1 or WP_011866923.1

32. Arginine decarboxylase, EC 4.1.1.19
   L-Arginine + H+ → Agmatine + CO2  (periplasm)
   Genes: WP_011865418.1

33. Carbamoyl-phosphate synthase (glutamine-hydrolysing), EC 6.3.5.5
   2 ATP + L-Glutamine + H2O + Bicarbonate → 2 ADP + Carbamoyl phosphate + L-Glutamate + 2 H+ + Phosphate  (cytosol)
   Genes: WP_011864817.1 or WP_011866635.1 or WP_011866636.1 or (WP_011866635.1 and WP_011866636.1)

Subsystem: Arginine and proline metabolism